# Protein biosynthesis > ribosome biogenesis > large ribosomal subunit (LSU) > LSU proteome > component RPL3

Organism: Beta vulgaris
Source: MapMan bin assignment (PLAZA 5.0)

Genes assigned to this bin (1):
- EL10Ac6g15235

Identifier: 17.1.2.1.1
Parent bin: Protein biosynthesis > ribosome biogenesis > large ribosomal subunit (LSU) > LSU proteome
